Tetrahydrofolate interconversion in Vibrio toranzoniae

Class: One-carbon metabolism. Proteins placed by automatic annotation (unreviewed entries).

Member: glycine hydroxymethyltransferase (EC 2.1.2.1). Genes: glyA (APQ14_18590, A0A109DC23), glyA (APQ14_09305, A0A125P5A9)
  (6R)-5,10-methylene-5,6,7,8-tetrahydrofolate + glycine + H2O = (6S)-5,6,7,8-tetrahydrofolate + L-serine [RHEA:15481]
Member: methylenetetrahydrofolate reductase (NADH) (EC 1.5.1.54); methylenetetrahydrofolate reductase [NAD(P)H] (EC 1.5.1.20). Genes: metF (APQ14_12320, A0A120DG29)
  (6S)-5-methyl-5,6,7,8-tetrahydrofolate + NAD(+) = (6R)-5,10-methylene-5,6,7,8-tetrahydrofolate + NADH + H(+) [RHEA:19821]
Member: formate--tetrahydrofolate ligase (EC 6.3.4.3). Genes: fhs (APQ14_18555, A0A109DC21)
  (6S)-5,6,7,8-tetrahydrofolate + formate + ATP = (6R)-10-formyltetrahydrofolate + ADP + phosphate [RHEA:20221]
Member: methenyltetrahydrofolate cyclohydrolase (EC 3.5.4.9); methylenetetrahydrofolate dehydrogenase (NADP(+)) (EC 1.5.1.5). Genes: folD (APQ14_08515, A0A109D8J5)
  (6R)-5,10-methenyltetrahydrofolate + H2O = (6R)-10-formyltetrahydrofolate + H(+) [RHEA:23700]
  (6R)-5,10-methylene-5,6,7,8-tetrahydrofolate + NADP(+) = (6R)-5,10-methenyltetrahydrofolate + NADPH [RHEA:22812]
